Organism: Hordeum vulgare
Source: MapMan bin assignment (PLAZA 5.0)

Genes assigned to this bin (21):
Horvu_MOREX_3H01G077000, Horvu_MOREX_3H01G679100, Horvu_MOREX_7H01G472300, Horvu_MOREX_4H01G004300, Horvu_MOREX_4H01G271700, Horvu_MOREX_4H01G526700, Horvu_MOREX_1H01G157200, Horvu_MOREX_4H01G503300, Horvu_MOREX_4H01G522300, Horvu_MOREX_2H01G364500, Horvu_MOREX_3H01G227000, Horvu_MOREX_1H01G573500, Horvu_MOREX_4H01G001000, Horvu_MOREX_5H01G494500, Horvu_MOREX_2H01G637300, Horvu_MOREX_3H01G162000, Horvu_MOREX_5H01G576600, Horvu_MOREX_2H01G702600, Horvu_MOREX_4H01G319100, Horvu_MOREX_2H01G082900, Horvu_MOREX_1H01G376200

MapMan bin: Phytohormone action > signalling peptides > CRP (cysteine-rich-peptide) category > RALF/RALFL-peptide activity > RALF-peptide receptor (CrRLK1L)
Identifier: 11.10.2.4.2
Parent bin: Phytohormone action > signalling peptides > CRP (cysteine-rich-peptide) category > RALF/RALFL-peptide activity
